Transport, periplasmatic in Pseudomonas psychrophila RGCB 166 (part 2 of 2)
Subsystem of AGORA2 Pseudomonas psychrophila RGCB 166, a genome-scale metabolic model of Pseudomonas psychrophila RGCB 166, version 2.01. It holds 314 reactions.
Reactions are grouped by the subsystem they have in other AGORA2 strains.

reaction | equation | compartment | EC | gene rule | PMID
GLYtex: Glycine diffusion extracellular to periplasm | Glycine [extracellular] <-> Glycine [periplasm] | several | - | - | -
GLYt2rpp: Glycine Reversible Transport via Proton Symport, periplasmatic | Glycine [periplasm] + H+ [periplasm] <-> Glycine [cytoplasm] + H+ [cytoplasm] | several | - | - | -
H2Otex: Water diffusion extracellular to periplasm | H2O [extracellular] <-> H2O [periplasm] | several | - | - | -
H2Otpp: H2O Transport via Diffusion, periplasmatic | H2O [periplasm] <-> H2O [cytoplasm] | several | - | - | -
HDCAtex: Hexadecanoate (n-C16:0) diffusion extracellular to periplasm | Hexadecanoate (n-C16:0) [extracellular] <-> Hexadecanoate (n-C16:0) [periplasm] | several | - | - | -
HDCAt2pp: Hexadecanoate transport via proton symport, periplasmatic | H+ [periplasm] + Hexadecanoate (n-C16:0) [periplasm] -> H+ [cytoplasm] + Hexadecanoate (n-C16:0) [cytoplasm] | several | - | - | -
HEXStex: hexanesulfonate diffusion extracellular to periplasm | hexanesulfonate [extracellular] <-> hexanesulfonate [periplasm] | several | - | - | -
HEXSabcpp: hexanesulfonate transport via ABC system, periplasmatic | ATP [cytoplasm] + H2O [cytoplasm] + hexanesulfonate [periplasm] -> ADP [cytoplasm] + H+ [cytoplasm] + hexanesulfonate [cytoplasm] + phosphate [cytoplasm] | several | - | - | -
HG2abcpp: Mercury (Hg+2) ABC transporter, periplasmatic | ATP [cytoplasm] + H2O [cytoplasm] + Hg2+ [cytoplasm] -> ADP [cytoplasm] + H+ [cytoplasm] + Hg2+ [periplasm] + phosphate [cytoplasm] | several | - | - | -
HG2tex: Hg2+ diffusion extracellular to periplasm | Hg2+ [extracellular] <-> Hg2+ [periplasm] | several | - | - | -
HIS_Ltex: L-histidine diffusion extracellular to periplasm | L-histidine [extracellular] <-> L-histidine [periplasm] | several | - | - | -
HISabcpp: L-histidine transport via ABC system, periplasmatic | ATP [cytoplasm] + H2O [cytoplasm] + L-histidine [periplasm] -> ADP [cytoplasm] + H+ [cytoplasm] + L-histidine [cytoplasm] + phosphate [cytoplasm] | several | 3.6.3.21 | - | -
HXANtex: Hypoxanthine diffusion extracellular to periplasm | Hypoxanthine [extracellular] <-> Hypoxanthine [periplasm] | several | - | - | -
HYXNtpp: Hypoxanthine Transport, periplasmatic | Hypoxanthine [periplasm] <-> Hypoxanthine [cytoplasm] | several | - | - | -
Htex: proton diffusion extracellular to periplasm | H+ [extracellular] <-> H+ [periplasm] | several | - | - | -
ILE_Ltex: L-isoleucine diffusion extracellular to periplasm | L-isoleucine [extracellular] <-> L-isoleucine [periplasm] | several | - | - | -
ILEabcpp: L-isoleucine transport via ABC system, periplasmatic | ATP [cytoplasm] + H2O [cytoplasm] + L-isoleucine [periplasm] -> ADP [cytoplasm] + H+ [cytoplasm] + L-isoleucine [cytoplasm] + phosphate [cytoplasm] | several | - | - | -
ILEt2rpp: L-isoleucine reversible transport via proton symport, periplasmatic | H+ [periplasm] + L-isoleucine [periplasm] <-> H+ [cytoplasm] + L-isoleucine [cytoplasm] | several | - | - | -
ISETACtex: Isethionic acid diffusion extracellular to periplasm | Isethionic acid [extracellular] <-> Isethionic acid [periplasm] | several | - | - | -
ISETACabcpp: isethionate transport via ABC system, periplasmatic | ATP [cytoplasm] + H2O [cytoplasm] + Isethionic acid [periplasm] -> ADP [cytoplasm] + H+ [cytoplasm] + Isethionic acid [cytoplasm] + phosphate [cytoplasm] | several | - | - | -
Ktex: potassium diffusion extracellular to periplasm | potassium [extracellular] <-> potassium [periplasm] | several | - | - | -
Kt1rpp: potassium transport via uniport reversible (facilitated diffusion), periplasmatic | potassium [periplasm] <-> potassium [cytoplasm] | several | - | - | -
Kt3pp: potassium proton antiporter irreversible, periplasmatic | H+ [periplasm] + potassium [cytoplasm] -> H+ [cytoplasm] + potassium [periplasm] | several | - | - | -
LAC_Dtex: D-lactate diffusion extracellular to periplasm | D-lactate [extracellular] <-> D-lactate [periplasm] | several | - | - | -
D_LACt2pp: D-Lactate Transport via Proton Symport, periplasmatic | H+ [periplasm] + D-lactate [periplasm] <-> H+ [cytoplasm] + D-lactate [cytoplasm] | several | - | - | -
LAC_Ltex: L-lactate diffusion extracellular to periplasm | L-lactate [extracellular] <-> L-lactate [periplasm] | several | - | - | -
L_LACt2rpp: L-Lactate Reversible Transport via Proton Symport, periplasmatic | H+ [periplasm] + L-lactate [periplasm] <-> H+ [cytoplasm] + L-lactate [cytoplasm] | several | - | - | -
LCTStex: Lactose diffusion extracellular to periplasm | Lactose [extracellular] <-> Lactose [periplasm] | several | - | - | -
LCTStpp: Lactose transport via proton symport, periplasmatic | H+ [periplasm] + Lactose [periplasm] <-> H+ [cytoplasm] + Lactose [cytoplasm] | several | - | - | -
LCYSTtex: L-cysteate(1-) diffusion extracellular to periplasm | L-cysteate(1-) [extracellular] <-> L-cysteate(1-) [periplasm] | several | - | - | -
LCYSTabcpp: L-cysteate transport via ABC system, periplasmatic | L-cysteate(1-) [periplasm] + ATP [cytoplasm] + H2O [cytoplasm] -> L-cysteate(1-) [cytoplasm] + ADP [cytoplasm] + H+ [cytoplasm] + phosphate [cytoplasm] | several | - | - | -
LEU_Ltex: L-leucine diffusion extracellular to periplasm | L-leucine [extracellular] <-> L-leucine [periplasm] | several | - | - | -
LEUabcpp: L-leucine transport via ABC system, periplasmatic | ATP [cytoplasm] + H2O [cytoplasm] + L-leucine [periplasm] -> ADP [cytoplasm] + H+ [cytoplasm] + L-leucine [cytoplasm] + phosphate [cytoplasm] | several | - | - | -
LEUt2rpp: L-leucine reversible transport via proton symport, periplasmatic | H+ [periplasm] + L-leucine [periplasm] <-> H+ [cytoplasm] + L-leucine [cytoplasm] | several | - | - | -
LYS_Ltex: L-lysine diffusion extracellular to periplasm | L-lysine [extracellular] <-> L-lysine [periplasm] | several | - | - | -
LYSabcpp: L-lysine transport via ABC system, periplasmatic | ATP [cytoplasm] + H2O [cytoplasm] + L-lysine [periplasm] -> ADP [cytoplasm] + H+ [cytoplasm] + L-lysine [cytoplasm] + phosphate [cytoplasm] | several | 3.6.3.21 | - | -
LYSt3rpp: L-lysine transport out via proton antiport reversible, periplasmatic | H+ [periplasm] + L-lysine [cytoplasm] <-> H+ [cytoplasm] + L-lysine [periplasm] | several | - | - | -
MALTHXtex: Maltohexaose diffusion extracellular to periplasm | Maltohexaose [extracellular] <-> Maltohexaose [periplasm] | several | - | - | -
MALTHXabcpp: maltohexaose transport via ABC system, periplasmatic | ATP [cytoplasm] + H2O [cytoplasm] + Maltohexaose [periplasm] -> ADP [cytoplasm] + H+ [cytoplasm] + Maltohexaose [cytoplasm] + phosphate [cytoplasm] | several | - | - | -
MALTTRtex: maltotriose diffusion extracellular to periplasm | maltotriose [extracellular] <-> maltotriose [periplasm] | several | - | - | -
MALTTRabcpp: Maltotriose transport via ABC system, periplasmatic | ATP [cytoplasm] + H2O [cytoplasm] + maltotriose [periplasm] -> ADP [cytoplasm] + H+ [cytoplasm] + maltotriose [cytoplasm] + phosphate [cytoplasm] | several | 3.6.3 | - | -
MALTtex: Maltose diffusion extracellular to periplasm | Maltose [extracellular] <-> Maltose [periplasm] | several | - | - | -
MALTabcpp: maltose transport via ABC system, periplasmatic | ATP [cytoplasm] + H2O [cytoplasm] + Maltose [periplasm] -> ADP [cytoplasm] + H+ [cytoplasm] + Maltose [cytoplasm] + phosphate [cytoplasm] | several | 3.6.3.19 | - | -
MALTptspp: maltose transport via PEP:Pyr PTS, periplasmatic | Maltose [periplasm] + Phosphoenolpyruvate [cytoplasm] -> Maltose 6-phosphate [cytoplasm] + Pyruvate [cytoplasm] | several | - | - | -
MAL_Ltex: (S)-malate(2-) diffusion extracellular to periplasm | L-malate [extracellular] <-> L-malate [periplasm] | several | - | - | -
MALt2_2pp: Malate transport via proton symport (2 H), periplasmatic | 2 H+ [periplasm] + L-malate [periplasm] -> 2 H+ [cytoplasm] + L-malate [cytoplasm] | several | - | - | -
MALt2rpp: L-malate reversible transport via proton symport, periplasmatic | H+ [periplasm] + L-malate [periplasm] <-> H+ [cytoplasm] + L-malate [cytoplasm] | several | - | - | -
MANtex: D-Mannose diffusion extracellular to periplasm | D-Mannose [extracellular] <-> D-Mannose [periplasm] | several | - | - | -
MANptspp: D-mannose transport via PEP:Pyr PTS, periplasmatic | D-Mannose [periplasm] + Phosphoenolpyruvate [cytoplasm] -> D-Mannose 6-phosphate [cytoplasm] + Pyruvate [cytoplasm] | several | - | - | -
METALAtex: L-methionyl-L-alanine diffusion extracellular to periplasm | L-methionyl-L-alanine [extracellular] <-> L-methionyl-L-alanine [periplasm] | several | - | - | -
METALAabcpp: L-methionyl-L-alanine transport via ABC system, periplasmatic | ATP [cytoplasm] + H2O [cytoplasm] + L-methionyl-L-alanine [periplasm] -> ADP [cytoplasm] + H+ [cytoplasm] + L-methionyl-L-alanine [cytoplasm] + phosphate [cytoplasm] | several | - | - | -
METSOX_R_Ltex: L-methionine-R-sulfoxide diffusion extracellular to periplasm | L-methionine-R-sulfoxide [extracellular] <-> L-methionine-R-sulfoxide [periplasm] | several | - | - | -
METSOX2abcpp: L-methionine R-oxide transport via ABC system, periplasmatic | ATP [cytoplasm] + H2O [cytoplasm] + L-methionine-R-sulfoxide [periplasm] -> ADP [cytoplasm] + H+ [cytoplasm] + L-methionine-R-sulfoxide [cytoplasm] + phosphate [cytoplasm] | several | - | - | -
METSOX_S_Ltex: L-Methionine Sulfoxide diffusion extracellular to periplasm | L-Methionine Sulfoxide [extracellular] <-> L-Methionine Sulfoxide [periplasm] | several | - | - | -
METSOX1abcpp: L-methionine S-oxide transport via ABC system, periplasmatic | ATP [cytoplasm] + H2O [cytoplasm] + L-Methionine Sulfoxide [periplasm] -> ADP [cytoplasm] + H+ [cytoplasm] + L-Methionine Sulfoxide [cytoplasm] + phosphate [cytoplasm] | several | - | - | -
MET_Dtex: D-Methionine diffusion extracellular to periplasm | D-Methionine [extracellular] <-> D-Methionine [periplasm] | several | - | - | -
METDabcpp: D-methionine transport via ABC system, periplasmatic | ATP [cytoplasm] + H2O [cytoplasm] + D-Methionine [periplasm] -> ADP [cytoplasm] + H+ [cytoplasm] + D-Methionine [cytoplasm] + phosphate [cytoplasm] | several | - | - | -
MET_Ltex: L-methionine diffusion extracellular to periplasm | L-methionine [extracellular] <-> L-methionine [periplasm] | several | - | - | -
METabcpp: L-methionine transport via ABC system, periplasmatic | ATP [cytoplasm] + H2O [cytoplasm] + L-methionine [periplasm] -> ADP [cytoplasm] + H+ [cytoplasm] + L-methionine [cytoplasm] + phosphate [cytoplasm] | several | - | - | -
MG2tex: magnesium diffusion extracellular to periplasm | magnesium [extracellular] <-> magnesium [periplasm] | several | - | - | -
MG2abcpp: magnesium transport via ABC system, periplasmatic | ATP [cytoplasm] + H2O [cytoplasm] + magnesium [periplasm] -> ADP [cytoplasm] + H+ [cytoplasm] + magnesium [cytoplasm] + phosphate [cytoplasm] | several | - | - | -
MGt5pp: magnesium transport in/out via permease (no H+), periplasmatic | magnesium [cytoplasm] <-> magnesium [periplasm] | several | - | - | -
MN2tex: Mn2+ diffusion extracellular to periplasm | Mn2+ [extracellular] <-> Mn2+ [periplasm] | several | - | - | -
MNt2pp: manganese transport in via proton symport, periplasmatic | H+ [periplasm] + Mn2+ [periplasm] -> H+ [cytoplasm] + Mn2+ [cytoplasm] | several | - | - | -
MNLtex: D-Mannitol diffusion extracellular to periplasm | D-Mannitol [extracellular] <-> D-Mannitol [periplasm] | several | - | - | -
MNLptspp: mannitol transport via PEP:Pyr PTS, periplasmatic | D-Mannitol [periplasm] + Phosphoenolpyruvate [cytoplasm] -> D-Mannitol 1-phosphate [cytoplasm] + Pyruvate [cytoplasm] | several | - | - | -
MOPStex: 3-(n-Morpholino)Propanesulfonic Acid diffusion extracellular to periplasm | 3-(n-Morpholino)Propanesulfonic Acid [extracellular] <-> 3-(n-Morpholino)Propanesulfonic Acid [periplasm] | several | - | - | -
MOPSabcpp: MOPS transport via ABC system, periplasmatic | ATP [cytoplasm] + H2O [cytoplasm] + 3-(n-Morpholino)Propanesulfonic Acid [periplasm] -> ADP [cytoplasm] + H+ [cytoplasm] + 3-(n-Morpholino)Propanesulfonic Acid [cytoplasm] + phosphate [cytoplasm] | several | - | - | -
MQN7tex: Menaquinone 7 diffusion extracellular to periplasm | Menaquinone 7 [extracellular] <-> Menaquinone 7 [periplasm] | several | - | - | -
MK7tepp: Menaquinone secretion (menaquinone 7), periplasmatic | Menaquinone 7 [periplasm] -> Menaquinone 7 [cytoplasm] | several | - | - | -
MSO3tex: methanesulfonate diffusion extracellular to periplasm | methanesulfonate [extracellular] <-> methanesulfonate [periplasm] | several | - | - | -
MSO3abcpp: methanesulfonate transport via ABC system (periplasm), periplasmatic | ATP [cytoplasm] + H2O [cytoplasm] + methanesulfonate [periplasm] -> ADP [cytoplasm] + H+ [cytoplasm] + methanesulfonate [cytoplasm] + phosphate [cytoplasm] | several | - | - | -
NA1tex: Sodium diffusion extracellular to periplasm | Sodium [extracellular] <-> Sodium [periplasm] | several | - | - | -
NAt3_1pp: Sodium Proton Antiporter (H:Na Is 1:1), periplasmatic | H+ [periplasm] + Sodium [cytoplasm] <-> H+ [cytoplasm] + Sodium [periplasm] | several | - | - | -
NH4tbpp: Transport of Ammonium ion, periplasmatic | Ammonium [periplasm] <-> Ammonium [cytoplasm] | several | - | - | -
NH4tex: Ammonium diffusion extracellular to periplasm | Ammonium [extracellular] <-> Ammonium [periplasm] | several | - | - | -
NI2tex: nickel diffusion extracellular to periplasm | nickel [extracellular] <-> nickel [periplasm] | several | - | - | -
NIabcpp: nickel transport via ABC system, periplasmatic | ATP [cytoplasm] + H2O [cytoplasm] + nickel [periplasm] -> ADP [cytoplasm] + H+ [cytoplasm] + nickel [cytoplasm] + phosphate [cytoplasm] | several | - | - | -
NMNtex: NMN diffusion extracellular to periplasm | NMN [extracellular] <-> NMN [periplasm] | several | - | - | -
NMNPpp: NMN permease, periplasmatic | NMN [periplasm] -> NMN [cytoplasm] | several | - | - | -
NO2tex: Nitrite diffusion extracellular to periplasm | Nitrite [extracellular] <-> Nitrite [periplasm] | several | - | - | -
NO2t2rpp: nitrite transport in via proton symport, reversible, periplasmatic | H+ [periplasm] + Nitrite [periplasm] <-> H+ [cytoplasm] + Nitrite [cytoplasm] | several | - | - | -
NO3tex: Nitrate diffusion extracellular to periplasm | Nitrate [extracellular] <-> Nitrate [periplasm] | several | - | - | -
NO3abcpp: nitrate transport via ABC system, periplasmatic | ATP [cytoplasm] + H2O [cytoplasm] + Nitrate [periplasm] -> ADP [cytoplasm] + H+ [cytoplasm] + Nitrate [cytoplasm] + phosphate [cytoplasm] | several | 3.6.3.26 | - | -
NO3t2pp: nitrate transport in via proton symport, periplasmatic | H+ [periplasm] + Nitrate [periplasm] -> H+ [cytoplasm] + Nitrate [cytoplasm] | several | - | - | -
O2t5ipp: O2 transport in via diffusion, periplasmatic | O2 [periplasm] -> O2 [cytoplasm] | several | - | - | -
O2tex: O2 diffusion extracellular to periplasm | O2 [extracellular] <-> O2 [periplasm] | several | - | - | -
OCDCAtex: octadecanoate (n-C18:0) diffusion extracellular to periplasm | octadecanoate (n-C18:0) [extracellular] <-> octadecanoate (n-C18:0) [periplasm] | several | - | - | -
OCDCAt2pp: Octadecanoate transport via proton symport, periplasmatic | H+ [periplasm] + octadecanoate (n-C18:0) [periplasm] -> H+ [cytoplasm] + octadecanoate (n-C18:0) [cytoplasm] | several | - | - | -
OXAtepp: Oxalate secretion by diffusion, periplasmatic | oxalate(2-) [cytoplasm] -> oxalate(2-) [periplasm] | several | - | - | -
OXAtex: oxalate(2-) diffusion extracellular to periplasm | oxalate(2-) [extracellular] <-> oxalate(2-) [periplasm] | several | - | - | -
PBtex: Lead diffusion extracellular to periplasm | Lead [extracellular] <-> Lead [periplasm] | several | - | - | -
PBtpp: Lead (Pb+2) ABC transporter, periplasmatic | ATP [cytoplasm] + H2O [cytoplasm] + Lead [cytoplasm] -> ADP [cytoplasm] + H+ [cytoplasm] + Lead [periplasm] + phosphate [cytoplasm] | several | - | - | -
PHEMEtex: Protoheme diffusion extracellular to periplasm | Protoheme [extracellular] <-> Protoheme [periplasm] | several | - | - | -
HEMEtipp: Heme transport via ABC system, periplasmatic | ATP [cytoplasm] + H2O [cytoplasm] + Protoheme [periplasm] -> ADP [cytoplasm] + H+ [cytoplasm] + Protoheme [cytoplasm] + phosphate [cytoplasm] | several | - | - | -
PHE_Ltex: L-phenylalanine diffusion extracellular to periplasm | L-phenylalanine [extracellular] <-> L-phenylalanine [periplasm] | several | - | - | -
PHEt2rpp: L-phenylalanine reversible transport via proton symport, periplasmatic | H+ [periplasm] + L-phenylalanine [periplasm] <-> H+ [cytoplasm] + L-phenylalanine [cytoplasm] | several | - | - | -
PIabcpp: phosphate transport via ABC system, periplasmatic | ATP [cytoplasm] + H2O [cytoplasm] + phosphate [periplasm] -> ADP [cytoplasm] + H+ [cytoplasm] + 2 phosphate [cytoplasm] | several | - | - | -
PIt6bipp: PIt6b irreversible, periplasmatic | H+ [periplasm] + phosphate [periplasm] -> H+ [cytoplasm] + phosphate [cytoplasm] | several | - | - | -
PIt7irpp: PIt7ir, periplasmatic | 3 Sodium [periplasm] + phosphate [periplasm] -> 3 Sodium [cytoplasm] + phosphate [cytoplasm] | several | - | - | -
PItex: hydrogenphosphate diffusion extracellular to periplasm | phosphate [extracellular] <-> phosphate [periplasm] | several | - | - | -
PPIt2epp: Diphosphate export via proton symport, periplasmatic | H+ [cytoplasm] + Diphosphate [cytoplasm] -> H+ [periplasm] + Diphosphate [periplasm] | several | - | - | -
PPItex: Diphosphate diffusion extracellular to periplasm | Diphosphate [extracellular] <-> Diphosphate [periplasm] | several | - | - | -
PRO_Ltex: L-proline diffusion extracellular to periplasm | L-proline [extracellular] <-> L-proline [periplasm] | several | - | - | -
PROPAT4tepp: Transport of Proline via Pat4, periplasmatic | L-proline [periplasm] <-> L-proline [cytoplasm] | several | - | - | -
PROabcpp: L-proline transport via ABC system, periplasmatic | ATP [cytoplasm] + H2O [cytoplasm] + L-proline [periplasm] -> ADP [cytoplasm] + H+ [cytoplasm] + phosphate [cytoplasm] + L-proline [cytoplasm] | several | - | - | -
PROt2pp: L proline transport in via proton symport, periplasmatic | H+ [periplasm] + L-proline [periplasm] -> H+ [cytoplasm] + L-proline [cytoplasm] | several | - | - | -
PROt4pp: Na+/Proline-L Symporter, periplasmatic | Sodium [periplasm] + L-proline [periplasm] -> Sodium [cytoplasm] + L-proline [cytoplasm] | several | - | - | -
PTRCtex: Putrescine diffusion extracellular to periplasm | Putrescine [extracellular] <-> Putrescine [periplasm] | several | - | - | -
PTRCabcpp: Putrescine-ABC transport, periplasmatic | ATP [cytoplasm] + H2O [cytoplasm] + Putrescine [periplasm] -> ADP [cytoplasm] + H+ [cytoplasm] + phosphate [cytoplasm] + Putrescine [cytoplasm] | several | 3.6.3.31 | - | -
RIBFLVtex: Riboflavin diffusion extracellular to periplasm | Riboflavin [extracellular] <-> Riboflavin [periplasm] | several | - | - | -
RIBFLVt2rpp: riboflavin transport in via proton symport reversible, periplasmatic | H+ [periplasm] + Riboflavin [periplasm] <-> H+ [cytoplasm] + Riboflavin [cytoplasm] | several | - | - | -
RIB_Dtex: D-ribose diffusion extracellular to periplasm | D-ribose [extracellular] <-> D-ribose [periplasm] | several | - | - | -
RIBabcpp: D-ribose transport via ABC system, periplasmatic | ATP [cytoplasm] + H2O [cytoplasm] + D-ribose [periplasm] -> ADP [cytoplasm] + H+ [cytoplasm] + phosphate [cytoplasm] + D-ribose [cytoplasm] | several | 3.6.3.17 | - | -
RIBABCtepp: D-ribose transport out via ABC system, periplasmatic | ATP [cytoplasm] + H2O [cytoplasm] + D-ribose [cytoplasm] -> ADP [cytoplasm] + H+ [cytoplasm] + phosphate [cytoplasm] + D-ribose [periplasm] | several | - | - | -
SALCNtex: Salicin diffusion extracellular to periplasm | Salicin [extracellular] <-> Salicin [periplasm] | several | - | - | -
SALCptspp: salicin transport via PEP:Pyr PTS, periplasmatic | Phosphoenolpyruvate [cytoplasm] + Salicin [periplasm] -> Pyruvate [cytoplasm] + Salicin 6-phosphate [cytoplasm] | several | - | - | -
SBT_Dtex: D-glucitol diffusion extracellular to periplasm | D-glucitol [extracellular] <-> D-glucitol [periplasm] | several | - | - | -
SBTptspp: D sorbitol transport via PEPPyr PTS, periplasmatic | Phosphoenolpyruvate [cytoplasm] + D-glucitol [periplasm] -> Pyruvate [cytoplasm] + D-Sorbitol 6-phosphate [cytoplasm] | several | - | - | -
SER_Dtex: D-serine diffusion extracellular to periplasm | D-serine [extracellular] <-> D-serine [periplasm] | several | - | - | -
DSERt2rpp: d_Serine transport via proton symport, periplasmatic | H+ [periplasm] + D-serine [periplasm] <-> H+ [cytoplasm] + D-serine [cytoplasm] | several | - | - | -
SER_Ltex: L-serine diffusion extracellular to periplasm | L-serine [extracellular] <-> L-serine [periplasm] | several | - | - | -
SERt2rpp: L-serine reversible transport via proton symport, periplasmatic | H+ [periplasm] + L-serine [periplasm] <-> H+ [cytoplasm] + L-serine [cytoplasm] | several | - | - | -
SO4tex: sulfate diffusion extracellular to periplasm | sulfate [extracellular] <-> sulfate [periplasm] | several | - | - | -
SO4t2pp: sulfate transport in via proton symport, periplasmatic | H+ [periplasm] + sulfate [periplasm] <-> H+ [cytoplasm] + sulfate [cytoplasm] | several | - | - | -
SULabcpp: sulfate transport via ABC system, periplasmatic | ATP [cytoplasm] + H2O [cytoplasm] + sulfate [periplasm] -> ADP [cytoplasm] + H+ [cytoplasm] + phosphate [cytoplasm] + sulfate [cytoplasm] | several | 3.6.3.25 | - | -
SPMDtex: Spermidine diffusion extracellular to periplasm | Spermidine [extracellular] <-> Spermidine [periplasm] | several | - | - | -
SPMDabcpp: spermidine transport via ABC system, periplasmatic | ATP [cytoplasm] + H2O [cytoplasm] + Spermidine [periplasm] -> ADP [cytoplasm] + H+ [cytoplasm] + phosphate [cytoplasm] + Spermidine [cytoplasm] | several | 3.6.3.31 | - | -
SUCCtex: Succinate diffusion extracellular to periplasm | Succinate [extracellular] <-> Succinate [periplasm] | several | - | - | -
SUCCt2_2pp: succinate transport via proton symport (2 H), periplasmatic | 2 H+ [periplasm] + Succinate [periplasm] -> 2 H+ [cytoplasm] + Succinate [cytoplasm] | several | - | - | -
SUCCt2rpp: succinate transport via proton symport, periplasmatic | H+ [periplasm] + Succinate [periplasm] <-> H+ [cytoplasm] + Succinate [cytoplasm] | several | - | - | -
SUCRtex: Sucrose diffusion extracellular to periplasm | Sucrose [extracellular] <-> Sucrose [periplasm] | several | - | - | -
SUCptspp: sucrose transport via PEP:Pyr PTS, periplasmatic | Phosphoenolpyruvate [cytoplasm] + Sucrose [periplasm] -> Pyruvate [cytoplasm] + Sucrose 6-phosphate [cytoplasm] | several | - | - | -
SULFACtex: sulfoacetate diffusion extracellular to periplasm | sulfoacetate [extracellular] <-> sulfoacetate [periplasm] | several | - | - | -
SULFACabcpp: sulfoacetate transport via ABC system, periplasmatic | ATP [cytoplasm] + H2O [cytoplasm] + sulfoacetate [periplasm] -> ADP [cytoplasm] + H+ [cytoplasm] + phosphate [cytoplasm] + sulfoacetate [cytoplasm] | several | - | - | -
TAURtex: Taurine diffusion extracellular to periplasm | Taurine [extracellular] <-> Taurine [periplasm] | several | - | - | -
TAURabcpp: taurine transport via ABC system, periplasmatic | ATP [cytoplasm] + H2O [cytoplasm] + Taurine [periplasm] -> ADP [cytoplasm] + H+ [cytoplasm] + phosphate [cytoplasm] + Taurine [cytoplasm] | several | 3.6.3.36 | - | -
THMtex: Thiamin diffusion extracellular to periplasm | Thiamin [extracellular] <-> Thiamin [periplasm] | several | - | - | -
THMt3pp: Thiamine Transport in via Proton Antiport, periplasmatic | H+ [cytoplasm] + Thiamin [periplasm] <-> H+ [periplasm] + Thiamin [cytoplasm] | several | - | - | -
TREtex: Trehalose diffusion extracellular to periplasm | Trehalose [extracellular] <-> Trehalose [periplasm] | several | - | - | -
TREptspp: trehalose transport via PEP:Pyr PTS, periplasmatic | Phosphoenolpyruvate [cytoplasm] + Trehalose [periplasm] -> Pyruvate [cytoplasm] + alpha,alpha-Trehalose 6-phosphate [cytoplasm] | several | 2.7.1.69 | - | -
TRP_Ltex: L-tryptophan diffusion extracellular to periplasm | L-tryptophan [extracellular] <-> L-tryptophan [periplasm] | several | - | - | -
TRPt2rpp: L-tryptophan reversible transport via proton symport, periplasmatic | H+ [periplasm] + L-tryptophan [periplasm] <-> H+ [cytoplasm] + L-tryptophan [cytoplasm] | several | - | - | -
TSULtex: thiosulfate(2-) diffusion extracellular to periplasm | thiosulfate(2-) [extracellular] <-> thiosulfate(2-) [periplasm] | several | - | - | -
TSULabcpp: thiosulfate transport via ABC system, periplasmatic | ATP [cytoplasm] + H2O [cytoplasm] + thiosulfate(2-) [periplasm] -> ADP [cytoplasm] + H+ [cytoplasm] + phosphate [cytoplasm] + thiosulfate(2-) [cytoplasm] | several | 3.6.3.25 | - | -
TTDCAtex: tetradecanoate (n-C14:0) diffusion extracellular to periplasm | tetradecanoate (n-C14:0) [extracellular] <-> tetradecanoate (n-C14:0) [periplasm] | several | - | - | -
TTDCAt2pp: Tetradecanoate transport via proton symport, periplasmatic | H+ [periplasm] + tetradecanoate (n-C14:0) [periplasm] -> H+ [cytoplasm] + tetradecanoate (n-C14:0) [cytoplasm] | several | - | - | -
TYR_Ltex: L-tyrosine diffusion extracellular to periplasm | L-tyrosine [extracellular] <-> L-tyrosine [periplasm] | several | - | - | -
TYRt2rpp: L-tyrosine reversible transport via proton symport, periplasmatic | H+ [periplasm] + L-tyrosine [periplasm] <-> H+ [cytoplasm] + L-tyrosine [cytoplasm] | several | - | - | -
URAtex: uracil diffusion extracellular to periplasm | uracil [extracellular] <-> uracil [periplasm] | several | - | - | -
URAt2pp: uracil transport in via proton symport, periplasmatic | H+ [periplasm] + uracil [periplasm] -> H+ [cytoplasm] + uracil [cytoplasm] | several | - | - | -
UREAtex: Urea diffusion extracellular to periplasm | Urea [extracellular] <-> Urea [periplasm] | several | - | - | -
UREAtpp: Urea Transport via Facilitate Diffusion, periplasmatic | Urea [periplasm] <-> Urea [cytoplasm] | several | - | - | -
VAL_Ltex: L-valine diffusion extracellular to periplasm | L-valine [extracellular] <-> L-valine [periplasm] | several | - | - | -
VALabcpp: L-valine transport via ABC system, periplasmatic | ATP [cytoplasm] + H2O [cytoplasm] + L-valine [periplasm] -> ADP [cytoplasm] + H+ [cytoplasm] + phosphate [cytoplasm] + L-valine [cytoplasm] | several | - | - | -
VALt2rpp: L-valine reversible transport via proton symport, periplasmatic | H+ [periplasm] + L-valine [periplasm] <-> H+ [cytoplasm] + L-valine [cytoplasm] | several | - | - | -
XANtex: Xanthine diffusion extracellular to periplasm | Xanthine [extracellular] <-> Xanthine [periplasm] | several | - | - | -
XANt2pp: xanthine transport in via proton symport, periplasmatic | H+ [periplasm] + Xanthine [periplasm] -> H+ [cytoplasm] + Xanthine [cytoplasm] | several | - | - | -
ZN2tex: Zinc diffusion extracellular to periplasm | Zinc [extracellular] <-> Zinc [periplasm] | several | - | - | -
ZNabcpp: zinc transport via ABC system, periplasmatic | ATP [cytoplasm] + H2O [cytoplasm] + Zinc [periplasm] -> ADP [cytoplasm] + H+ [cytoplasm] + phosphate [cytoplasm] + Zinc [cytoplasm] | several | 3.6.3.5 | - | -